Organism: Lotus japonicus
Source: MapMan bin assignment (PLAZA 5.0)

Proteome (129):
Lj1g0000094 Lj1g0002368 Lj1g0005209 Lj1g0006086 Lj1g0008033 Lj1g0008782 Lj1g0010306 Lj1g0011800 Lj1g0011872 Lj1g0012197 Lj1g0013201 Lj1g0013488 Lj1g0015633 Lj1g0015859 Lj1g0017452 Lj1g0018231 Lj1g0020983 Lj1g0022053 Lj1g0022451 Lj1g0022799 Lj1g0023020 Lj1g0023244 Lj1g0023672 Lj1g0024495 Lj1g0025400
Lj1g0027527 Lj2g0002028 Lj2g0002542 Lj2g0003509 Lj2g0004672 Lj2g0006876 Lj2g0007137 Lj2g0007679 Lj2g0010321 Lj2g0011315 Lj2g0014472 Lj2g0015030 Lj2g0017020 Lj2g0017377 Lj2g0028070 Lj3g0001018 Lj3g0001907 Lj3g0002302 Lj3g0002585 Lj3g0002895 Lj3g0003609 Lj3g0004564 Lj3g0006185 Lj3g0006634 Lj3g0007244
Lj3g0008554 Lj3g0008761 Lj3g0011344 Lj3g0012540 Lj3g0012622 Lj3g0013675 Lj3g0014686 Lj3g0015652 Lj3g0016060 Lj3g0018567 Lj3g0018750 Lj3g0020534 Lj3g0020600 Lj3g0021463 Lj3g0023951 Lj3g0025857 Lj3g0026331 Lj3g0027855 Lj3g0027927 Lj4g0000507 Lj4g0001326 Lj4g0004117 Lj4g0004625 Lj4g0006293 Lj4g0006643
Lj4g0006730 Lj4g0009629 Lj4g0011035 Lj4g0013245 Lj4g0014929 Lj4g0014964 Lj4g0015194 Lj4g0015693 Lj4g0016096 Lj4g0017161 Lj4g0017903 Lj4g0019029 Lj4g0019443 Lj4g0022898 Lj4g0027250 Lj4g0027826 Lj5g0001564 Lj5g0002946 Lj5g0004948 Lj5g0005536 Lj5g0008229 Lj5g0009701 Lj5g0011306 Lj5g0014393 Lj5g0016052
Lj5g0018495 Lj5g0021110 Lj5g0022317 Lj5g0023537 Lj5g0024182 Lj6g0003516 Lj6g0003937 Lj6g0004571 Lj6g0004826 Lj6g0008564 Lj6g0010009 Lj6g0015316 Lj6g0017367 Lj6g0018690 Lj6g0019013 Lj6g0022835 Lj6g0022878 Lj6g0023699 Lj6g0025029 Lj6g0025639 Lj6g0026341 LjContig00049g0019797 LjContig00081g0007868 LjContig00141g0019461 LjContig00155g0020179
LjContig00357g0010363 LjContig00357g0025130 LjContig00408g0021924 LjContig00564g0005203

Processome (52):
Lj1g0003126, Lj1g0004747, Lj1g0010263, Lj1g0011333, Lj1g0014452, Lj1g0015796, Lj1g0017236, Lj1g0017347, Lj1g0018953, Lj1g0019540, Lj1g0020744, Lj1g0020880, Lj2g0000039, Lj2g0006252, Lj2g0010046, Lj2g0010803, Lj2g0016184, Lj2g0017300, Lj2g0026250, Lj3g0005923, Lj3g0006373, Lj3g0006890, Lj3g0015386, Lj3g0018440, Lj3g0022828,
Lj3g0023295, Lj3g0025777, Lj3g0025959, Lj3g0027269, Lj4g0007507, Lj4g0011941, Lj4g0018852, Lj4g0019515, Lj4g0022393, Lj4g0022659, Lj5g0001377, Lj5g0003167, Lj5g0003294, Lj5g0011990, Lj5g0014115, Lj5g0015114, Lj5g0022697, Lj5g0026664, Lj5g0027339, Lj6g0001374, Lj6g0005217, Lj6g0011327, Lj6g0012707, Lj6g0020357, Lj6g0027575,
LjContig00272g0012452, LjContig00357g0012394

MapMan bin: Protein biosynthesis > ribosome biogenesis > large ribosomal subunit (LSU)
Identifier: 17.1.2
Parent bin: Protein biosynthesis > ribosome biogenesis
Child terms with annotated genes: Protein biosynthesis > ribosome biogenesis > large ribosomal subunit (LSU) > LSU proteome (129); Protein biosynthesis > ribosome biogenesis > large ribosomal subunit (LSU) > LSU processome (52)
